Organism: Galdieria sulphuraria
Source: MapMan bin assignment (Mercator4 X4, Ensembl Plants 39)

Genes assigned to this bin (1):
- Gasu_23510 (cytochrome c oxidase subunit XI assembly protein)

MapMan bin: Cellular respiration > oxidative phosphorylation > cytochrome c oxidase complex > assembly > COX11 component
Identifier: 2.4.5.2.1
Parent bin: Cellular respiration > oxidative phosphorylation > cytochrome c oxidase complex > assembly
